Organism: Aegilops tauschii
Source: MapMan bin assignment (PLAZA 5.0)

Genes assigned to this bin (3):
- AET3Gv20611700
- AET6Gv20465900
- AET7Gv20895100

MapMan bin: Solute transport > primary active transport > V-type ATPase complex > peripheral V1 subcomplex > subunit B
Identifier: 24.1.1.2.2
Parent bin: Solute transport > primary active transport > V-type ATPase complex > peripheral V1 subcomplex
